Proline degradation in Oerskovia KBS0722

Genome GCF_005937995.2 (Actinomycetota); 2 of 2 orthologous groups present.

- AdhE, Succinate-semialdehyde dehydrogenase (COG1012; EC 1.2.1.16): FFI11_RS01745 (WP_138822410.1, 507 aa), FFI11_RS08925 (WP_138825468.1, 541 aa), FFI11_RS11370 (WP_138824774.1, 492 aa), FFI11_RS16495 (WP_138823894.1, 512 aa), FFI11_RS17345 (WP_138823629.1, 909 aa), FFI11_RS18290 (WP_138823327.1, 1188 aa)
- PutA, Proline dehydrogenase (COG0506; EC 1.5.5.2): FFI11_RS18290 (WP_138823327.1, 1188 aa)
